Carbohydrate-active enzymes of one genome, by CAZy family (locus or protein name [GenBank protein]).
Glycoside Hydrolases (GH) in 48 proteins; GlycosylTransferases (GT) in 38 proteins; Carbohydrate Esterases (CE) in 6 proteins; Carbohydrate-Binding Modules (CBM) in 8 proteins

GH1 (4): FNE84_21125 [QHR43069.1]; FNE84_25110 [QHR43778.1]; FNE84_06175 [QHR40376.1]; FNE84_05100 [QHR40189.1]
GH2 (3): FNE84_14625 [QHR41888.1]; FNE84_03295 (EbgA) [QHR39872.1]; FNE84_21715 (UidA) [QHR43168.1]
GH3 (2): FNE84_18835 (NagZ) [QHR42656.1]; FNE84_08990 (BglX) [QHR40888.1]
GH4 (2): FNE84_22330 [QHR43279.1]; FNE84_11115 (MelA) [QHR41256.1]
GH8 (1): FNE84_00950 (BcsZ) [QHR39432.1]
GH13 (4): FNE84_12050 (TreC) [QHR41433.1]; FNE84_19810 [QHR42828.1]; FNE84_00710 (MalS) [QHR39392.1]; FNE84_10155 (AmyA) [QHR41085.1]
GH23 (5): FNE84_04710 (MltC) [QHR43840.1]; FNE84_20240 [QHR42906.1]; FNE84_12875 (SltY) [QHR41569.1]; FNE84_19175 (EmtA) [QHR42720.1]; FNE84_06825 (MltF) [QHR40488.1]
GH23+CBM50+CBM50 (1): FNE84_13990 (MltD) [QHR41775.1]
GH24 (2): FNE84_21365 [QHR43110.1]; FNE84_16850 [QHR42290.1]
GH25 (1): FNE84_09140 [QHR40917.1]
GH31 (2): FNE84_24290 (YihQ) [QHR43633.1]; FNE84_00245 (YicI) [QHR39304.1]
GH32 (1): FNE84_07765 [QHR40661.1]
GH37 (2): FNE84_19195 [QHR42724.1]; FNE84_01010 (TreF) [QHR39444.1]
GH38 (1): FNE84_16445 (MngB) [QHR42223.1]
GH63 (1): FNE84_03275 [QHR39868.1]
GH73 (1): FNE84_18710 (FlgJ) [QHR42631.1]
GH77 (1): FNE84_01695 (MalQ) [QHR39569.1]
GH102 (1): FNE84_05615 (MltA) [QHR40274.1]
GH103 (1): FNE84_06250 (MltB) [QHR40391.1]
GH104 (1): FNE84_04385 [QHR40066.1]
GH108 (1): FNE84_20155 [QHR42892.1]
GH186 (2): FNE84_18550 (MdoG) [QHR43958.1]; FNE84_20530 [QHR42962.1]
GHnc (4): FNE84_25730 [QHR44098.1]; FNE84_00715 [QHR39393.1]; FNE84_05395 [QHR40237.1]; FNE84_18785 (YceG) [QHR42646.1]
GT2 (8): FNE84_08300 (ArnC) [QHR40764.1]; FNE84_09480 [QHR40980.1]; FNE84_18555 (MdoH) [QHR42601.1]; FNE84_14705 [QHR41902.1]; FNE84_18405 (PgaC) [QHR42580.1]; FNE84_09370 (WcaE) [QHR40960.1]; FNE84_09350 (WcaA) [QHR40956.1]; FNE84_00440 (WaaH) [QHR39342.1]
GT4 (5): FNE84_09485 [QHR40981.1]; FNE84_09395 (WcaI) [QHR40965.1]; FNE84_00400 [QHR39334.1]; FNE84_09425 (WcaL) [QHR40970.1]; FNE84_00375 [QHR39329.1]
GT5 (1): FNE84_01620 (GlgA) [QHR39556.1]
GT8 (2): FNE84_00395 [QHR39333.1]; FNE84_00385 (WaaO) [QHR39331.1]
GT9 (3): FNE84_00370 (RfaQ) [QHR39328.1]; FNE84_00415 (RfaF) [QHR39337.1]; FNE84_00410 (RfaC) [QHR39336.1]
GT19 (1): FNE84_13830 (LpxB) [QHR41749.1]
GT20 (1): FNE84_10315 (OtsA) [QHR41111.1]
GT26 (1): FNE84_24725 (RffM) [QHR43709.1]
GT28 (1): FNE84_13385 (MurG) [QHR41664.1]
GT30 (1): FNE84_00365 [QHR39327.1]
GT35 (2): FNE84_01625 [QHR39557.1]; FNE84_01690 (MalP) [QHR39568.1]
GT51 (4): FNE84_07020 (PbpC) [QHR40526.1]; FNE84_02610 (MtgA) [QHR39742.1]; FNE84_13670 (MrcB) [QHR41719.1]; FNE84_01795 (MrcA) [QHR39589.1]
GT56 (1): FNE84_24735 (RffT) [QHR43711.1]
GT83 (1): FNE84_08285 (ArnT) [QHR40761.1]
GT119 (2): FNE84_15970 (MrdB) [QHR42141.1]; FNE84_13380 (FtsW) [QHR41663.1]
GT120 (1): FNE84_24730 (WzyE) [QHR43710.1]
GT121 (1): FNE84_00405 (RfaL) [QHR39335.1]
GTnc (2): FNE84_09360 (WcaC) [QHR40958.1]; FNE84_15580 (NrfB) [QHR42067.1]
CE4+GH153 (1): FNE84_18410 (PgaB) [QHR42581.1]
CE8 (1): FNE84_16655 [QHR42255.1]
CE9 (2): FNE84_16170 (NagA) [QHR42173.1]; FNE84_02980 (NagA) [QHR39812.1]
CE11 (1): FNE84_13415 (LpxC) [QHR41670.1]
CEnc (1): FNE84_12525 [QHR43914.1]
CBM34+GH13 (1): FNE84_14880 (MalZ) [QHR41935.1]
CBM48+GH13 (2): FNE84_01610 (GlgX) [QHR39554.1]; FNE84_01605 (GlgB) [QHR39553.1]
CBM50 (4): FNE84_06005 (NlpD) [QHR40346.1]; FNE84_06430 (KbP) [QHR40422.1]; FNE84_05285 [QHR40223.1]; FNE84_22955 (MepM) [QHR43398.1]

This is Escherichia coli STEC367.